Adenosylcobalamin biosynthesis in Luteimonas yindakuii

Class: Cofactor biosynthesis. Proteins placed by automatic annotation (unreviewed entries).

Sub-pathway: adenosylcobalamin from cob(II)yrinate a,c-diamide
Step 2 of 7: corrinoid adenosyltransferase (EC 2.5.1.17). Genes: E4582_07805 (A0A4Z1R5D6)
  2 cob(II)alamin + reduced [electron-transfer flavoprotein] + 2 ATP = 2 adenosylcob(III)alamin + 2 triphosphate + oxidized [electron-transfer flavoprotein] + 3 H(+) [RHEA:28671]
  2 cob(II)yrinate a,c diamide + reduced [electron-transfer flavoprotein] + 2 ATP = 2 adenosylcob(III)yrinate a,c-diamide + 2 triphosphate + oxidized [electron-transfer flavoprotein] + 3 H(+) [RHEA:11528]
